# Sulfur metabolism - Mycolicibacterium psychrotolerans
KEGG pathway mpsc00920
Organism: Mycolicibacterium psychrotolerans (Prokaryotes > Bacteria > Actinomycetota > Mycolicibacterium)
Derived from the reference map by orthology, which does not show that the pathway is active here.
Class: Metabolism > Energy metabolism

Sulfur is an essential element for life and the metabolism of organic sulfur compounds plays an important role in the global sulfur cycle. Sulfur occurs in various oxidation states ranging from +6 in sulfate to -2 in sulfide (H2S). Sulfate reduction can occur in both an energy consuming assimilatory pathway and an energy producing dissimilatory pathway. The assimilatory pathway, which is found in a wide range of organisms, produces reduced sulfur compounds for the biosynthesis of S-containing amino acids and does not lead to direct excretion of sulfide. In the dissimilatory pathway, which is restricted to obligatory anaerobic bacterial and archaeal lineages, sulfate (or sulfur) is the terminal electron acceptor of the respiratory chain producing large quantities of inorganic sulfide. Both pathways start from the activation of sulfate by reaction with ATP to form adenylyl sulfate (APS). In the assimilatory pathway APS is converted to 3'-phosphoadenylyl sulfate (PAPS) and then reduced to sulfite, and sulfite is further reduced to sulfide by the assimilatory sulfite reductase. In the dissimilatory pathway APS is directly reduced to sulfite, and sulfite is further reduced to sulfide by the dissimilatory sulfite reductase. The capacity for oxidation of sulfur is quite widespread among bacteria and archaea, comprising phototrophs and chemolithoautotrophs. The SOX (sulfur-oxidation) system is a well-known sulfur oxidation pathway and is found in both photosynthetic and non-photosynthetic sulfur-oxidizing bacteria. Green sulfur bacteria and purple sulfur bacteria carry out anoxygenic photosynthesis with reduced sulfur compounds such as sulfide and elemental sulfur, as well as thiosulfate (in some species with the SOX system), as the electron donor for photoautotrophic growth. In some chemolithoautotrophic sulfur oxidizers (such as Thiobacillus denitrificans), it has been suggested that dissimilatory sulfur reduction enzymes operate in the reverse direction, forming a sulfur oxidation pathway from sulfite to APS and then to sulfate.

## Assimilatory sulfate reduction, sulfate => H2S (module M00176, complete in this genome)
1. Sulfate <=> Adenylyl sulfate. ATP + Sulfate <=> Diphosphate + Adenylyl sulfate (R00529, EC 2.7.7.4). Catalysed by bifunctional enzyme CysN/CysC: cysNC (MPSYJ_24470); sulfate adenylyltransferase subunit 2: cysD (MPSYJ_24460).
2. Adenylyl sulfate => 3'-Phosphoadenylyl sulfate. ATP + Adenylyl sulfate <=> ADP + 3'-Phosphoadenylyl sulfate (R00509, EC 2.7.1.25). Catalysed by bifunctional enzyme CysN/CysC: cysNC.
3. 3'-Phosphoadenylyl sulfate => Sulfite. Thioredoxin + 3'-Phosphoadenylyl sulfate <=> Thioredoxin disulfide + Sulfite + Adenosine 3',5'-bisphosphate (R02021, EC 1.8.4.8). Catalysed by phosphoadenosine phosphosulfate reductase: cysH (MPSYJ_29130).
4. Sulfite <=> Hydrogen sulfide. Hydrogen sulfide + 3 NADP+ + 3 H2O <=> Sulfite + 3 NADPH + 3 H+ (R00858, EC 1.8.1.2). Catalysed by sulfite reductase (NADPH) flavoprotein alpha-component: MPSYJ_31650. Alternatively: Hydrogen sulfide + 6 Oxidized ferredoxin + 3 H2O <=> Sulfite + 6 Reduced ferredoxin + 6 H+ (R00859, EC 1.8.7.1). Catalysed by sulfite reductase (ferredoxin): MPSYJ_29140.

## Further reactions
  3-(Methylthio)propanoate => 3-(Methylthio)propanoyl-CoA. ATP + 3-(Methylthio)propanoate + CoA <=> AMP + Diphosphate + 3-(Methylthio)propanoyl-CoA (R10820, EC 6.2.1.44). Catalysed by 3-(methylthio)propionyl---CoA ligase: MPSYJ_16940.
  O-Acetyl-L-serine + Hydrogen sulfide => L-Cysteine. O-Acetyl-L-serine + Hydrogen sulfide <=> L-Cysteine + Acetate (R00897, EC 2.5.1.47). Catalysed by cysteine synthase: MPSYJ_14700.
  3'-Phosphoadenylyl sulfate => Adenylyl sulfate. 3'-Phosphoadenylyl sulfate + H2O <=> Adenylyl sulfate + Orthophosphate (R00508, EC 3.1.3.7). Catalysed by 3'(2'), 5'-bisphosphate nucleotidase: MPSYJ_24480, MPSYJ_32130; bifunctional oligoribonuclease and PAP phosphatase NrnA: MPSYJ_43590.
  O-Succinyl-L-homoserine + Hydrogen sulfide => Succinate + L-Homocysteine. O-Succinyl-L-homoserine + Hydrogen sulfide <=> L-Homocysteine + Succinate (R01288, EC 2.5.1.48, 2.5.1.-). Catalysed by cystathionine gamma-synthase: MPSYJ_21830; O-succinylhomoserine sulfhydrylase: metZ (MPSYJ_04140).
  Hydrogen sulfide => Polysulfide. n Hydrogen sulfide + n Quinone <=> Polysulfide + n Hydroquinone (R10152, EC 1.8.5.4). Catalysed by sulfide:quinone oxidoreductase: MPSYJ_05150, MPSYJ_27920.
  Methanethiol => Hydrogen sulfide. Methanethiol + Oxygen + H2O <=> Hydrogen sulfide + Formaldehyde + Hydrogen peroxide (R01851, EC 1.8.3.4). Catalysed by methanethiol oxidase: MPSYJ_52410.
  Methanethiol => Dimethyl sulfide. S-Adenosyl-L-methionine + Methanethiol <=> S-Adenosyl-L-homocysteine + Dimethyl sulfide (R11546, EC 2.1.1.334). Catalysed by methanethiol S-methyltransferase: MPSYJ_49790.
  Thiosulfate => Sulfite. Thiosulfate + Cyanide ion <=> Sulfite + Thiocyanate (R01931, EC 2.8.1.1). Catalysed by thiosulfate/3-mercaptopyruvate sulfurtransferase: MPSYJ_54930, MPSYJ_17590, sseA (MPSYJ_50330).
  L-Homoserine => O-Succinyl-L-homoserine. Succinyl-CoA + L-Homoserine <=> CoA + O-Succinyl-L-homoserine (R01777, EC 2.3.1.46). Catalysed by homoserine O-acetyltransferase/O-succinyltransferase: metX (MPSYJ_51840).
  Alkanesulfonate => Sulfite. Alkanesulfonate + Reduced FMN + Oxygen <=> Aldehyde + FMN + Sulfite + H2O (R07210, EC 1.14.14.5). Catalysed by FMN reductase: MPSYJ_25810; alkanesulfonate monooxygenase: MPSYJ_33020.
  Dimethyl sulfone => Methanesulfonic acid. Dimethyl sulfone + 2 Reduced FMN + 2 Oxygen <=> Methanesulfonic acid + Formaldehyde + 2 FMN + 2 H2O (R10203, EC 1.14.14.35). Catalysed by dimethylsulfone monooxygenase: MPSYJ_19910.
  Methanesulfonic acid => Sulfite. Methanesulfonic acid + Reduced FMN + Oxygen <=> FMN + Sulfite + H2O + Formaldehyde (R10206, EC 1.14.14.34, 1.14.14.5). Catalysed by FMN reductase: MPSYJ_25810; alkanesulfonate monooxygenase: MPSYJ_33020.

## Other genes on the map
  MPSYJ_29070: sulfate ABC transporter substrate-binding protein [K23163]
  cysT (MPSYJ_29080): sulfate ABC transporter permease subunit CysT [K02046]
  cysW (MPSYJ_29090): sulfate ABC transporter permease subunit CysW [K02047]
  cysA (MPSYJ_29100): sulfate/thiosulfate import ATP-binding protein CysA [K02045; EC 7.3.2.3]
  MPSYJ_07550: glycine/betaine ABC transporter substrate-binding protein [K15551]
  MPSYJ_07560: ABC transporter permease [K15552]
  MPSYJ_07540: putative ABC transporter, ATP-binding protein [K10831; EC 7.6.2.7]
  MPSYJ_33010: ABC transporter substrate-binding protein [K15553]
  MPSYJ_32990: ABC transporter permease [K15554]
  ssuB_1 (MPSYJ_33000): aliphatic sulfonates import ATP-binding protein SsuB [K15555; EC 7.6.2.14]

## Modules complete in this genome
  Assimilatory sulfate reduction, sulfate => H2S (M00176)
